Ergothioneine biosynthesis in Streptomyces xanthii

Class: Amino-acid biosynthesis. Proteins placed by automatic annotation (unreviewed entries).

Member: glutamate--cysteine ligase (EC 6.3.2.2). Genes: egtA (IAG42_04095, A0A7H1B2D1)
  L-cysteine + L-glutamate + ATP = gamma-L-glutamyl-L-cysteine + ADP + phosphate + H(+) [RHEA:13285]
Member: L-histidine N(alpha)-methyltransferase (EC 2.1.1.44). Genes: egtD (IAG42_04110, A0A7H1B2D4)
  L-histidine + 3 S-adenosyl-L-methionine = hercynine + 3 S-adenosyl-L-homocysteine + 3 H(+) [RHEA:38471]
Member: gamma-glutamyl hercynylcysteine S-oxide synthase (EC 1.14.99.50). Genes: egtB (IAG42_04100, A0A7H1B2D2)
  gamma-L-glutamyl-L-cysteine + hercynine + O2 = gamma-L-glutamyl-hercynylcysteine S-oxide + H2O [RHEA:42672]
Member: gamma-glutamyl hercynylcysteine S-oxide hydrolase (EC 3.5.1.118). Genes: egtC (IAG42_04105, A0A7H1B2D3)
  gamma-L-glutamyl-hercynylcysteine S-oxide + H2O = S-(hercyn-2-yl)-L-cysteine S-oxide + L-glutamate [RHEA:42684]
